Organism: Mus musculus (translated from human by orthology)

Regulation collected from pathway and interaction resources:
Aurka (Aurora kinase A) inhibits [this gene product] [PhosphoSite, SIGNOR, iPTMnet; PMID 21807936]
Ar (Androgen receptor) regulates transcription of [this gene product] [HTRIdb; PMID 20610535]
Arx (Homeobox protein ARX) induces transcription of [this gene product] [ExTRI, NTNU.Curated; PMID 22355284]
Esr1 (Estrogen receptor) induces transcription of [this gene product] [ExTRI, NTNU.Curated, PAZAR, DoRothEA confidence D; PMID 18641796]
Ewsr1 represses transcription of [this gene product] [TRRUST; PMID 22323082]
Fli1 (Friend leukemia integration 1 transcription factor) represses transcription of [this gene product] [ExTRI, TRRUST, DoRothEA confidence D; PMID 22323082]
Foxo3 (Forkhead box protein O3) induces transcription of [this gene product] [TFactS; PMID 18239069]
Foxp3 (Forkhead box protein P3) regulates transcription of [this gene product] [HTRIdb; PMID 20554955]
Binding partners, no direction known: Eif3d [HPRD, Lit-BM-17, SPIKE; PMID 11369516]; Krtap4-2 [HPRD, SPIKE; PMID 16189514, 16713569]; Krtap4-24 [HPRD, SPIKE; PMID 16189514, 16713569]; Krtap4-25 [HPRD, SPIKE; PMID 16189514, 16713569]; Krtap4-7 [HPRD, SPIKE; PMID 16189514, 16713569]; Mdfi [HPRD, IntAct, SPIKE; PMID 16189514, 19060904, 16713569]; Pabpc4 [HPRD, Lit-BM-17, SPIKE; PMID 11369516, 17145710]; Plscr1 [HPRD, SPIKE; PMID 16189514, 16713569]; Rpl14 [HPRD, Lit-BM-17, SPIKE; PMID 11369516, 16189514]

Target: Phlda1
Identifier: Q62392
Protein name: Pleckstrin homology-like domain family A member 1